Chlorophyll biosynthesis in Roseobacter ponti

Class: Porphyrin-containing compound metabolism. Proteins placed by automatic annotation (unreviewed entries).

Member: magnesium-protoporphyrin IX monomethyl ester (oxidative) cyclase (EC 1.14.13.81). Genes: acsF (G3256_19035, A0A858T0V3)
  Mg-protoporphyrin IX 13-monomethyl ester + 3 NADPH + 3 O2 + 2 H(+) = 3,8-divinyl protochlorophyllide a + 3 NADP(+) + 5 H2O [RHEA:33235]
